MapMan bin: Coenzyme metabolism > coenzyme A biosynthesis > dephospho-coenzyme A kinase
Species: Cucumis sativus L.
Database: MapMan bin assignment (PLAZA 5.0)
Identifier: 7.4.6
Parent bin: Coenzyme metabolism > coenzyme A biosynthesis

Genes assigned to this bin (1):
- CsaV3_4G000530
